MapMan bin: Cell cycle organisation > cell cycle control > cyclin-dependent regulation > cyclin activities > cyclin (CYCD)
Species: Panicum hallii
Database: MapMan bin assignment (PLAZA 5.0)
Identifier: 13.1.1.1.4
Parent bin: Cell cycle organisation > cell cycle control > cyclin-dependent regulation > cyclin activities

Genes assigned to this bin (14):
- Pahal.1G405800
- Pahal.2G151800
- Pahal.2G252600
- Pahal.2G295100
- Pahal.2G407100
- Pahal.2G450100
- Pahal.3G479800
- Pahal.4G255000
- Pahal.4G270100
- Pahal.6G238900
- Pahal.8G267200
- Pahal.9G165700
- Pahal.9G441800
- Pahal.9G563000
